MapMan bin: RNA biosynthesis > DNA-dependent RNA polymerase (Pol) complexes > Pol I-V shared regulatory components > subunit 9
Species: Coffea canephora
Database: MapMan bin assignment (PLAZA 5.0)
Identifier: 15.1.6.7
Parent bin: RNA biosynthesis > DNA-dependent RNA polymerase (Pol) complexes > Pol I-V shared regulatory components

Genes assigned to this bin (1):
- Cc03_g00970
